Tricarboxylic acid cycle in Tessaracoccus flavescens

Class: Carbohydrate metabolism. Proteins placed by automatic annotation (unreviewed entries).

Sub-pathway: (S)-malate from fumarate
Step 1 of 1: fumarate hydratase (EC 4.2.1.2). Genes: fumC (BW733_09815, A0A1Q2CY88)
  (S)-malate = fumarate + H2O [RHEA:12460]

Sub-pathway: isocitrate from oxaloacetate
Step 1 of 2: citrate synthase (unknown stereospecificity) (EC 2.3.3.16); citrate (Si)-synthase (EC 2.3.3.1). Genes: BW733_00405 (A0A1Q2CTV2), BW733_09335 (A0A1Q2CY13)
  oxaloacetate + acetyl-CoA + H2O = citrate + CoA + H(+) [RHEA:16845]
Step 2 of 2: aconitate hydratase (EC 4.2.1.3); 2-methylisocitrate dehydratase (EC 4.2.1.99). Genes: BW733_17415 (A0A1Q2D2V2)
  citrate = D-threo-isocitrate [RHEA:10336]
  (2S,3R)-3-hydroxybutane-1,2,3-tricarboxylate = 2-methyl-cis-aconitate + H2O [RHEA:17941]

Sub-pathway: succinyl-CoA from 2-oxoglutarate (dehydrogenase route)
Step 1 of 1: dihydrolipoyllysine-residue succinyltransferase (EC 2.3.1.61); oxoglutarate dehydrogenase (succinyl-transferring) (EC 1.2.4.2). Genes: kgd (BW733_15760, A0A1Q2D0V6)
  N(6)-[(R)-dihydrolipoyl]-L-lysyl-[protein] + succinyl-CoA = N(6)-[(R)-S(8)-succinyldihydrolipoyl]-L-lysyl-[protein] + CoA [RHEA:15213]
  N(6)-[(R)-lipoyl]-L-lysyl-[protein] + 2-oxoglutarate + H(+) = N(6)-[(R)-S(8)-succinyldihydrolipoyl]-L-lysyl-[protein] + CO2 [RHEA:12188]

Sub-pathway: succinate from succinyl-CoA (ligase route)
Step 1 of 1: succinate--CoA ligase (ADP-forming) (EC 6.2.1.5); succinate--CoA ligase (GDP-forming) (EC 6.2.1.4). Genes: sucC (BW733_13155, A0A1Q2CZP2), sucD (BW733_13160, A0A1Q2D2S9)
  succinate + ATP + CoA = succinyl-CoA + ADP + phosphate [RHEA:17661]
  GTP + succinate + CoA = succinyl-CoA + GDP + phosphate [RHEA:22120]
